Organism: Corallococcus coralloides DSM 2259. Proteins placed by automatic annotation (unreviewed entries).

Sub-pathway: L-cysteine from L-serine
Step 2 of 2: cysteine synthase (EC 2.5.1.47). Genes: cysK (COCOR_01588, H8MYE4)
  O-acetyl-L-serine + hydrogen sulfide = L-cysteine + acetate [RHEA:14829]

Pathway: L-cysteine biosynthesis (amino-acid biosynthesis) in Corallococcus coralloides DSM 2259.
